Organism: Homo sapiens

Predicted complexes listed under this subunit:
[this subunit], ARFGAP2 [hu.MAP2]
[this subunit], GART, ARFGAP2 [hu.MAP2]
[this subunit], MAGEA10, FAM216A, FOXJ2 [hu.MAP]

Subunit: POU2F1